Upstream protein: NDUFB9
Organism: Homo sapiens
Modification: phosphorylation
Evidence: text mining, prediction, high-throughput screens or automatic expansion of pathway diagrams; not curated as such by hand; the effect may be indirect
Protein name: NADH dehydrogenase [ubiquinone] 1 beta subcomplex subunit 9

Proteins and sites reported downstream:
MTOR: Ser2448 [REACH; PMID 26641458]